Propanoate metabolism - Chania multitudinisentens
KEGG pathway sfo00640
Organism: Chania multitudinisentens (Prokaryotes > Bacteria > Enterobacteria > Chania)
The steps and any description are KEGG's general ones. This genome's genes are matched to them by orthology.
Class: Metabolism > Carbohydrate metabolism

## Reactions
* Propenoyl-CoA <=> 3-Hydroxypropionyl-CoA. 3-Hydroxypropionyl-CoA <=> Propenoyl-CoA + H2O (R03045, EC 4.2.1.17). Catalysed by 3-hydroxyacyl-CoA dehydrogenase / enoyl-CoA hydratase / 3-hydroxybutyryl-CoA epimerase: fadJ (Z042_03760); 3-hydroxyacyl-CoA dehydrogenase / enoyl-CoA hydratase / 3-hydroxybutyryl-CoA epimerase / enoyl-CoA isomerase: fadB (Z042_13395).
* 3-Oxopropanoate => Acetyl-CoA. 3-Oxopropanoate + CoA + NAD+ <=> Acetyl-CoA + CO2 + NADH + H+ (R00705, EC 1.2.1.18, 1.2.1.27). Catalysed by malonate-semialdehyde dehydrogenase (acetylating) / methylmalonate-semialdehyde dehydrogenase: Z042_10565.
* 3-Oxopropanoate => Acetyl-CoA. 3-Oxopropanoate + CoA + NADP+ <=> Acetyl-CoA + CO2 + NADPH + H+ (R00706, EC 1.2.1.18). Catalysed by malonate-semialdehyde dehydrogenase (acetylating) / methylmalonate-semialdehyde dehydrogenase: Z042_10565.
* (S)-Methylmalonyl-CoA <=> (R)-Methylmalonyl-CoA. (R)-Methylmalonyl-CoA <=> (S)-Methylmalonyl-CoA (R02765, EC 5.1.99.1). Catalysed by methylmalonyl-CoA/ethylmalonyl-CoA epimerase: Z042_17315.
* (Z)-But-2-ene-1,2,3-tricarboxylate <=> (2S,3R)-3-Hydroxybutane-1,2,3-tricarboxylate. (2S,3R)-3-Hydroxybutane-1,2,3-tricarboxylate <=> (Z)-But-2-ene-1,2,3-tricarboxylate + H2O (R04425, EC 4.2.1.99). Catalysed by aconitate hydratase 2 / 2-methylisocitrate dehydratase: Z042_07230; aconitate hydratase A / 2-methylisocitrate dehydratase: Z042_00225.
* (2S,3R)-3-Hydroxybutane-1,2,3-tricarboxylate <=> Succinate. (2S,3R)-3-Hydroxybutane-1,2,3-tricarboxylate <=> Pyruvate + Succinate (R00409, EC 4.1.3.30). Catalysed by isocitrate/methylisocitrate lyase: Z042_09745.
* Propanoyl-CoA <=> Propionyladenylate. Propionyladenylate + CoA <=> AMP + Propanoyl-CoA (R00926, EC 6.2.1.1). Catalysed by acetyl-CoA synthetase: Z042_11060.
* Propionyladenylate <=> Propanoate. ATP + Propanoate <=> Diphosphate + Propionyladenylate (R01354, EC 6.2.1.1). Catalysed by acetyl-CoA synthetase: Z042_11060.
* Propanoyl phosphate <=> Propanoyl-CoA. Propanoyl-CoA + Orthophosphate <=> Propanoyl phosphate + CoA (R00921, EC 2.3.1.8). Catalysed by phosphate acetyltransferase: Z042_03360.
* 2-Oxobutanoate <=> Propanoyl-CoA. 2-Oxobutanoate + CoA <=> Propanoyl-CoA + Formate (R06987, EC 2.3.1.54). Catalysed by formate C-acetyltransferase: Z042_26365.
* Enzyme N6-(dihydrolipoyl)lysine => Enzyme N6-(lipoyl)lysine. Enzyme N6-(dihydrolipoyl)lysine + NAD+ <=> Enzyme N6-(lipoyl)lysine + NADH + H+ (R07618, EC 1.8.1.4). Catalysed by dihydrolipoyl dehydrogenase: Z042_07250.
* Propanoate <=> Propanoyl phosphate. ATP + Propanoate <=> ADP + Propanoyl phosphate (R01353, EC 2.7.2.1). Catalysed by acetate kinase: Z042_03355.
* Propenoyl-CoA => Propanoyl-CoA. Propanoyl-CoA + NADP+ <=> Propenoyl-CoA + NADPH + H+ (R00919, EC 1.3.1.-). Catalysed by acrylyl-CoA reductase (NADPH): Z042_09390.
* beta-Alanine <=> 3-Oxopropanoate. beta-Alanine + 2-Oxoglutarate <=> 3-Oxopropanoate + L-Glutamate (R00908, EC 2.6.1.19). Catalysed by 4-aminobutyrate aminotransferase: Z042_08830.
* Acetyl-CoA => Malonyl-CoA. ATP + Acetyl-CoA + HCO3- <=> ADP + Orthophosphate + Malonyl-CoA (R00742, EC 6.4.1.2). Catalysed by acetyl-CoA carboxylase, biotin carboxylase subunit: Z042_09415; acetyl-CoA carboxylase carboxyl transferase subunit alpha: Z042_05880; acetyl-CoA carboxylase carboxyl transferase subunit beta: Z042_03540; acetyl-CoA carboxylase biotin carboxyl carrier protein: Z042_09410.
* (S)-Methylmalonate semialdehyde => Propanoyl-CoA. (S)-Methylmalonate semialdehyde + CoA + NAD+ <=> Propanoyl-CoA + CO2 + NADH + H+ (R00935, EC 1.2.1.27). Catalysed by malonate-semialdehyde dehydrogenase (acetylating) / methylmalonate-semialdehyde dehydrogenase: Z042_10565.
* Succinate <=> Succinyl-CoA. ATP + Succinate + CoA <=> ADP + Orthophosphate + Succinyl-CoA (R00405, EC 6.2.1.5). Catalysed by succinyl-CoA synthetase alpha subunit: Z042_19950; succinyl-CoA synthetase beta subunit: sucC (Z042_19945).
* Glycerone phosphate => Methylglyoxal. Glycerone phosphate <=> Methylglyoxal + Orthophosphate (R01016, EC 4.2.3.3). Catalysed by methylglyoxal synthase: Z042_02195.
* Methylglyoxal => Hydroxyacetone. Methylglyoxal + NADPH + H+ <=> Hydroxyacetone + NADP+ (R02528, EC 1.1.1.-). Catalysed by NADP-dependent alcohol dehydrogenase: Z042_08085.

## Compounds on the reference map, across all species
Acetyl-CoA; Succinate; Thiamin diphosphate; Malonyl-CoA; Succinyl-CoA; beta-Alanine; Propanoyl-CoA; 2-Oxobutanoate; Glycerone phosphate; Propanoate; (S)-Lactate; 3-Oxopropanoate; (S)-Lactaldehyde; Propanal; Acrylic acid; Methylglyoxal; Propane-1,2-diol; (S)-Methylmalonyl-CoA; Propynoate; Lactoyl-CoA; Propenoyl-CoA; 3-Hydroxypropanoate; (R)-Methylmalonyl-CoA; Methylmalonate; 2-Methylcitrate; beta-Alanyl-CoA; Propanoyl phosphate; (Z)-But-2-ene-1,2,3-tricarboxylate; (2S,3R)-3-Hydroxybutane-1,2,3-tricarboxylate; Hydroxyacetone; 3-Hydroxypropionyl-CoA; Propane-1-ol; Propionyladenylate; 2-Hydroxybutanoic acid; 3-Oxopropionyl-CoA; (S)-Methylmalonate semialdehyde; Enzyme N6-(lipoyl)lysine; Enzyme N6-(dihydrolipoyl)lysine; 2-(alpha-Hydroxypropyl)thiamine diphosphate; Enzyme N6-(S-propyldihydrolipoyl)lysine; 2-Methyl-trans-aconitate

## Related pathways
* Glycolysis / Gluconeogenesis; Citrate cycle (TCA cycle); Glycine, serine and threonine metabolism; Cysteine and methionine metabolism; Valine, leucine and isoleucine degradation; beta-Alanine metabolism; Pyruvate metabolism; C5-Branched dibasic acid metabolism; Pantothenate and CoA biosynthesis
